MapMan bin: DNA damage response > base excision repair (BER)
Species: Hordeum vulgare
Database: MapMan bin assignment (PLAZA 5.0)
Identifier: 14.5
Parent bin: DNA damage response
Child terms with annotated genes: DNA damage response > base excision repair (BER) > formamidopyrimidine-DNA glycosylase (FPG1) (2); DNA damage response > base excision repair (BER) > oxoguanine DNA glycosylase (OGG1) (1); DNA damage response > base excision repair (BER) > methyladenine-DNA glycosylase (MAG) (1); DNA damage response > base excision repair (BER) > bifunctional DNA glycosylase/lyase (ROS1) (2); DNA damage response > base excision repair (BER) > DNA ligase (LIG1) (1); DNA damage response > base excision repair (BER) > DNA phosphatase (ZDP) (1); DNA damage response > base excision repair (BER) > DNA repair protein (XRCC1) (1); DNA damage response > base excision repair (BER) > flap structure-specific endonuclease (FEN1) (2); DNA damage response > base excision repair (BER) > uracil repair DNA glycosylase (UNG) (1)

DNA damage response > base excision repair (BER) > formamidopyrimidine-DNA glycosylase (FPG1) (2):
- Horvu_MOREX_2H01G021400
- Horvu_MOREX_7H01G694700

DNA damage response > base excision repair (BER) > oxoguanine DNA glycosylase (OGG1) (1):
Horvu_MOREX_3H01G080900

DNA damage response > base excision repair (BER) > methyladenine-DNA glycosylase (MAG) (1):
- Horvu_MOREX_6H01G493500

DNA damage response > base excision repair (BER) > bifunctional DNA glycosylase/lyase (ROS1) (2):
- Horvu_MOREX_5H01G287500
- Horvu_MOREX_1H01G471600

DNA damage response > base excision repair (BER) > DNA ligase (LIG1) (1):
Horvu_MOREX_1H01G279000

DNA damage response > base excision repair (BER) > DNA phosphatase (ZDP) (1):
- Horvu_MOREX_3H01G419600

DNA damage response > base excision repair (BER) > DNA repair protein (XRCC1) (1):
- Horvu_MOREX_7H01G091300

DNA damage response > base excision repair (BER) > flap structure-specific endonuclease (FEN1) (2):
- Horvu_MOREX_5H01G699300
- Horvu_MOREX_1H01G515500

DNA damage response > base excision repair (BER) > uracil repair DNA glycosylase (UNG) (1):
Horvu_MOREX_2H01G751800
